Hydrogen sulfide biosynthesis in Sphingomonas dokdonensis

Class: Sulfur metabolism. Proteins placed by automatic annotation (unreviewed entries).

Sub-pathway: sulfite from sulfate
Step 1 of 3: sulfate adenylyltransferase (EC 2.7.7.4). Genes: cysD (SPDO_20630, A0A245ZKU5)
  sulfate + ATP + H(+) = adenosine 5'-phosphosulfate + diphosphate [RHEA:18133]
Step 1 of 3: sulfate adenylyltransferase (EC 2.7.7.4); adenylyl-sulfate kinase (EC 2.7.1.25). Genes: cysNC (SPDO_20620, A0A245ZKV5)
  sulfate + ATP + H(+) = adenosine 5'-phosphosulfate + diphosphate [RHEA:18133]
  adenosine 5'-phosphosulfate + ATP = 3'-phosphoadenylyl sulfate + ADP + H(+) [RHEA:24152]
